Organism: Drosophila willistoni. Proteins placed by automatic annotation (unreviewed entries).

Sub-pathway: glutathione from L-cysteine and L-glutamate
Step 1 of 2: glutamate--cysteine ligase (EC 6.3.2.2). Genes: Dwil\GK25641 (Dwil_GK25641, B4NEG9)
  L-cysteine + L-glutamate + ATP = gamma-L-glutamyl-L-cysteine + ADP + phosphate + H(+) [RHEA:13285]
Step 2 of 2: glutathione synthase (EC 6.3.2.3). Genes: Dwil\GK16117 (Dwil_GK16117, B4N2I6)
  gamma-L-glutamyl-L-cysteine + glycine + ATP = glutathione + ADP + phosphate + H(+) [RHEA:13557]

Not placed at a step:
Other members. Genes: Dwil\GK11954 (Dwil_GK11954, B4N7Y1)

Pathway: glutathione biosynthesis (sulfur metabolism) in Drosophila willistoni.
